# Propanoate metabolism - Denitratisoma oestradiolicum
KEGG pathway doe00640
Organism: Denitratisoma oestradiolicum (Prokaryotes > Bacteria > Betaproteobacteria > Denitratisoma)
Projected from a reference pathway through KEGG orthologs, so not all of it need apply to this organism.
Class: Metabolism > Carbohydrate metabolism

Propanoyl-CoA metabolism, propanoyl-CoA => succinyl-CoA (module M00741, complete in this genome):
1. Propanoyl-CoA => (S)-Methylmalonyl-CoA. ATP + Propanoyl-CoA + HCO3- <=> ADP + Orthophosphate + (S)-Methylmalonyl-CoA (R01859, EC 6.4.1.3). Catalysed by propionyl-CoA carboxylase alpha subunit: DENOEST_3298; propionyl-CoA carboxylase beta subunit: pccB (DENOEST_3297).
2. (S)-Methylmalonyl-CoA <=> (R)-Methylmalonyl-CoA. (R)-Methylmalonyl-CoA <=> (S)-Methylmalonyl-CoA (R02765, EC 5.1.99.1). Catalysed by methylmalonyl-CoA/ethylmalonyl-CoA epimerase: DENOEST_1562.
3. (R)-Methylmalonyl-CoA <=> Succinyl-CoA (R00833, EC 5.4.99.2). Catalysed by methylmalonyl-CoA mutase: yliK (DENOEST_3295).

Further reactions:
* Propanoyl-CoA <=> Propenoyl-CoA. Electron-transferring flavoprotein + Propanoyl-CoA <=> Reduced electron-transferring flavoprotein + Propenoyl-CoA (R04432, EC 1.3.8.1). Catalysed by butyryl-CoA dehydrogenase: mmgC (DENOEST_0759).
* Propenoyl-CoA <=> 3-Hydroxypropionyl-CoA. 3-Hydroxypropionyl-CoA <=> Propenoyl-CoA + H2O (R03045, EC 4.2.1.17). Catalysed by 3-hydroxyacyl-CoA dehydrogenase / enoyl-CoA hydratase / 3-hydroxybutyryl-CoA epimerase: DENOEST_1053, fadJ (DENOEST_3761), DENOEST_3800.
* (Z)-But-2-ene-1,2,3-tricarboxylate <=> (2S,3R)-3-Hydroxybutane-1,2,3-tricarboxylate. (2S,3R)-3-Hydroxybutane-1,2,3-tricarboxylate <=> (Z)-But-2-ene-1,2,3-tricarboxylate + H2O (R04425, EC 4.2.1.99). Catalysed by aconitate hydratase 2 / 2-methylisocitrate dehydratase: acnB (DENOEST_2151).
* (2S,3R)-3-Hydroxybutane-1,2,3-tricarboxylate <=> Succinate. (2S,3R)-3-Hydroxybutane-1,2,3-tricarboxylate <=> Pyruvate + Succinate (R00409, EC 4.1.3.30). Catalysed by isocitrate/methylisocitrate lyase: aceA (DENOEST_0609).
* Propanoyl-CoA <=> Propionyladenylate. Propionyladenylate + CoA <=> AMP + Propanoyl-CoA (R00926, EC 6.2.1.1, 6.2.1.17). Catalysed by acetyl-CoA synthetase: acs (DENOEST_1472); propionyl-CoA synthetase: prpE (DENOEST_2527).
* Propionyladenylate <=> Propanoate. ATP + Propanoate <=> Diphosphate + Propionyladenylate (R01354, EC 6.2.1.1, 6.2.1.17). Catalysed by acetyl-CoA synthetase: acs; propionyl-CoA synthetase: prpE.
* Propanoyl-CoA => 2-Oxobutanoate. 2 Oxidized ferredoxin + 2-Oxobutanoate + CoA <=> 2 Reduced ferredoxin + Propanoyl-CoA + CO2 + 2 H+ (R01199, EC 1.2.7.1). Catalysed by pyruvate ferredoxin oxidoreductase alpha subunit: porA (DENOEST_1530); pyruvate ferredoxin oxidoreductase beta subunit: porB (DENOEST_1529); pyruvate ferredoxin oxidoreductase gamma subunit: porC (DENOEST_1531).
* Propanoyl phosphate <=> Propanoyl-CoA. Propanoyl-CoA + Orthophosphate <=> Propanoyl phosphate + CoA (R00921, EC 2.3.1.8). Catalysed by phosphate acetyltransferase: DENOEST_2275.
* Enzyme N6-(dihydrolipoyl)lysine => Enzyme N6-(lipoyl)lysine. Enzyme N6-(dihydrolipoyl)lysine + NAD+ <=> Enzyme N6-(lipoyl)lysine + NADH + H+ (R07618, EC 1.8.1.4). Catalysed by dihydrolipoyl dehydrogenase: lpd (DENOEST_1535), odhL (DENOEST_2139).
* Propanoate <=> Propanoyl phosphate. ATP + Propanoate <=> ADP + Propanoyl phosphate (R01353, EC 2.7.2.1). Catalysed by acetate kinase: ackA (DENOEST_2276).
* Propenoyl-CoA => Propanoyl-CoA. Propanoyl-CoA + NADP+ <=> Propenoyl-CoA + NADPH + H+ (R00919, EC 1.3.1.-). Catalysed by acrylyl-CoA reductase (NADPH): yhfP (DENOEST_2528).
* Acetyl-CoA => Malonyl-CoA. ATP + Acetyl-CoA + HCO3- <=> ADP + Orthophosphate + Malonyl-CoA (R00742, EC 6.4.1.2). Catalysed by acetyl-CoA carboxylase, biotin carboxylase subunit: accC (DENOEST_3505); acetyl-CoA carboxylase carboxyl transferase subunit alpha: accA (DENOEST_2795); acetyl-CoA carboxylase carboxyl transferase subunit beta: accD (DENOEST_0747); acetyl-CoA carboxylase biotin carboxyl carrier protein: accB (DENOEST_3504).
* Succinate <=> Succinyl-CoA. ATP + Succinate + CoA <=> ADP + Orthophosphate + Succinyl-CoA (R00405, EC 6.2.1.5). Catalysed by succinyl-CoA synthetase alpha subunit: sucD (DENOEST_1540); succinyl-CoA synthetase beta subunit: sucC (DENOEST_1539).

Modules complete in this genome:
* Propanoyl-CoA metabolism, propanoyl-CoA => succinyl-CoA (M00741)
